UMP biosynthesis via salvage pathway in Aeribacillus pallidus

Class: Pyrimidine metabolism. Proteins placed by automatic annotation (unreviewed entries).

Sub-pathway: UMP from uracil
Step 1 of 1: uracil phosphoribosyltransferase (EC 2.4.2.9). Genes: upp (AZI98_14725, A0A165WS19)
  UMP + diphosphate = 5-phospho-alpha-D-ribose 1-diphosphate + uracil [RHEA:13017]
